Organism: Arabidopsis thaliana Ler
Source: LerCyc enzyme list, placed on PMN pathways by enzyme name (computationally predicted pathway/genome database)

Steps:
1. 5-phospho-α-D-ribose 1-diphosphate + L-glutamine + H2O => 5-phospho-β-D-ribosylamine + diphosphate + L-glutamate (EC 2.4.2.14)
   enzyme: amidophosphoribosyltransferase, encoded by GENE-AXX17_AT4G39730, GENE-AXX17_AT2G11630, GENE-AXX17_AT4G44210
2. 5-phospho-β-D-ribosylamine + ATP + glycine => H+ + ADP + phosphate + N1-(5-phospho-β-D-ribosyl)glycinamide (EC 6.3.4.13)
   no enzyme is linked to this step in the database
3. an N10-formyltetrahydrofolate + N1-(5-phospho-β-D-ribosyl)glycinamide => a tetrahydrofolate + N2-formyl-N1-(5-phospho-β-D-ribosyl)glycinamide + H+ (EC 2.1.2.2)
   enzyme: phosphoribosylglycinamide formyltransferase, encoded by GENE-AXX17_AT1G31840
4. ATP + N2-formyl-N1-(5-phospho-β-D-ribosyl)glycinamide + L-glutamine + H2O => H+ + L-glutamate + ADP + phosphate + 2-(formamido)-N1-(5-phospho-β-D-ribosyl)acetamidine (EC 6.3.5.3)
   enzyme: phosphoribosylformylglycinamide synthetase, encoded by GENE-AXX17_AT1G68640
5. ATP + 2-(formamido)-N1-(5-phospho-β-D-ribosyl)acetamidine => H+ + ADP + phosphate + 5-amino-1-(5-phospho-β-D-ribosyl)imidazole (EC 6.3.3.1)
   enzyme: phosphoribosylformylglycinamide cyclo-ligase, encoded by GENE-AXX17_AT3G49560

Genes (6): GENE-AXX17_AT4G39730, GENE-AXX17_AT2G11630, GENE-AXX17_AT4G44210, GENE-AXX17_AT1G31840, GENE-AXX17_AT1G68640, GENE-AXX17_AT3G49560

Pathway name: 5-aminoimidazole ribonucleotide biosynthesis I

Identifier: PWY-6121
Pathway class: 5-Aminoimidazole Ribonucleotide Biosynthesis
Part of: superpathway of purine nucleotides de novo biosynthesis I
Linked pathways: glycine -> glycine biosynthesis I; 5-amino-1-(5-phospho-β-D-ribosyl)imidazole -> inosine-5'-phosphate biosynthesis I
Evidence in the reference record: experimental

Summary (from the reference record of this pathway):
5-amino-1-(5-phospho-β-D-ribosyl)imidazole (AIR) is a key intermediate in the biosynthesis of purine nocleotides and thiamine. It is synthesized from 5-phospho-α-D-ribose 1-diphosphate (PRPP) in 5 steps, catalyzed by the enzymes amidophosphoribosyl transferase, phosphoribosylamine-glycine ligase, phosphoribosylglycinamide formyltransferase, phosphoribosylformylglycinamide synthetase and phosphoribosylformylglycinamide cyclo-ligase. The pathway is highly conserved among organisms, but its regulation and the organization of the genes encoding the enzymes vary. Regulation of the pathway has been well studied in microbes such as Escherichia coli, Bacillus subtilis and Saccharomyces cerevisiae, but little is known about its regulation in higher eukaryotes [PMID 8938402]. Some organisms, such as the mycoplasmas, do not biosynthesize purine and pyrimidine bases de novo and must rely on salvage pathways [PMID 11737647].
